Organism: Saccharum spontaneum
Source: MapMan bin assignment (PLAZA 5.0)

Genes assigned to this bin (10):
Sspon.03G0017520-1A Sspon.03G0017520-2B Sspon.03G0017520-3C Sspon.03G0017520-4D Sspon.03G0032410-1B Sspon.03G0032410-1P Sspon.03G0032410-2C Sspon.07G0025990-1B Sspon.07G0025990-2C Sspon.07G0025990-3D

MapMan bin: Lipid metabolism > lipid degradation > phospholipase activities > phospholipase A1 activities > phosphatidylglycerol lipase (PLIP1)
Identifier: 5.7.2.1.3
Parent bin: Lipid metabolism > lipid degradation > phospholipase activities > phospholipase A1 activities
